Organism: Ophiocordyceps camponoti-floridani. Proteins placed by automatic annotation (unreviewed entries).

Sub-pathway: malonyl-CoA from acetyl-CoA
Step 1 of 1: biotin carboxylase (EC 6.3.4.14); acetyl-CoA carboxylase (EC 6.4.1.2). Genes: GQ602_006939 (A0A8H4VAD0)
  N(6)-biotinyl-L-lysyl-[protein] + hydrogencarbonate + ATP = N(6)-carboxybiotinyl-L-lysyl-[protein] + ADP + phosphate + H(+) [RHEA:13501]
  hydrogencarbonate + acetyl-CoA + ATP = malonyl-CoA + ADP + phosphate + H(+) [RHEA:11308]

Pathway: malonyl-CoA biosynthesis (lipid metabolism) in Ophiocordyceps camponoti-floridani.
